Riboflavin metabolism - Pseudomonas asiatica
KEGG pathway pasi00740
Organism: Pseudomonas asiatica (Prokaryotes > Bacteria > other Gammaproteobacteria > Pseudomonas)
The steps and any description are KEGG's general ones. This genome's genes are matched to them by orthology.
Only part of this genome's gene assignments is listed here.
Class: Metabolism > Metabolism of cofactors and vitamins

[Riboflavin biosynthesis, plants and bacteria, GTP => riboflavin/FMN/FAD (module M00125, complete in this genome)]
(1) GTP => 2,5-Diamino-6-(5-phospho-D-ribosylamino)pyrimidin-4(3H)-one. GTP + 4 H2O <=> Formate + 2,5-Diamino-6-(5-phospho-D-ribosylamino)pyrimidin-4(3H)-one + 2 Orthophosphate (R00425, EC 3.5.4.25). Catalysed by GTP cyclohydrolase II: ribA (LG197_07795); 3,4-dihydroxy 2-butanone 4-phosphate synthase / GTP cyclohydrolase II: ribB (LG197_07765), LG197_21940.
(2) 2,5-Diamino-6-(5-phospho-D-ribosylamino)pyrimidin-4(3H)-one => 5-Amino-6-(5'-phosphoribosylamino)uracil. 2,5-Diamino-6-(5-phospho-D-ribosylamino)pyrimidin-4(3H)-one + H2O <=> 5-Amino-6-(5'-phosphoribosylamino)uracil + Ammonia (R03459, EC 3.5.4.26). Catalysed by diaminohydroxyphosphoribosylaminopyrimidine deaminase / 5-amino-6-(5-phosphoribosylamino)uracil reductase: ribD (LG197_07755).
(3) 5-Amino-6-(5'-phosphoribosylamino)uracil => 5-Amino-6-(5'-phospho-D-ribitylamino)uracil. 5-Amino-6-(5'-phospho-D-ribitylamino)uracil + NADP+ <=> 5-Amino-6-(5'-phosphoribosylamino)uracil + NADPH + H+ (R03458, EC 1.1.1.193). Catalysed by diaminohydroxyphosphoribosylaminopyrimidine deaminase / 5-amino-6-(5-phosphoribosylamino)uracil reductase: ribD.
(4) 5-Amino-6-(5'-phospho-D-ribitylamino)uracil => 5-Amino-6-(1-D-ribitylamino)uracil. 5-Amino-6-(5'-phospho-D-ribitylamino)uracil + H2O <=> 5-Amino-6-(1-D-ribitylamino)uracil + Orthophosphate (R07280, EC 3.1.3.104). Catalysed by FMN hydrolase / 5-amino-6-(5-phospho-D-ribitylamino)uracil phosphatase: LG197_03915.
(5) New starting compound: D-Ribulose 5-phosphate => L-3,4-Dihydroxybutan-2-one 4-phosphate. D-Ribulose 5-phosphate <=> L-3,4-Dihydroxybutan-2-one 4-phosphate + Formate (R07281, EC 4.1.99.12). Catalysed by 3,4-dihydroxy 2-butanone 4-phosphate synthase: ribB (LG197_07825); 3,4-dihydroxy 2-butanone 4-phosphate synthase / GTP cyclohydrolase II: ribB, LG197_21940.
(6) 5-Amino-6-(1-D-ribitylamino)uracil + L-3,4-Dihydroxybutan-2-one 4-phosphate => 6,7-Dimethyl-8-(D-ribityl)lumazine. 5-Amino-6-(1-D-ribitylamino)uracil + L-3,4-Dihydroxybutan-2-one 4-phosphate <=> 6,7-Dimethyl-8-(D-ribityl)lumazine + 2 H2O + Orthophosphate (R04457, EC 2.5.1.78). Catalysed by 6,7-dimethyl-8-ribityllumazine synthase: ribE (LG197_07770).
(7) 6,7-Dimethyl-8-(D-ribityl)lumazine => Riboflavin. 2 6,7-Dimethyl-8-(D-ribityl)lumazine <=> Riboflavin + 5-Amino-6-(1-D-ribitylamino)uracil (R00066, EC 2.5.1.9). Catalysed by riboflavin synthase: LG197_07760, LG197_20560.
(8) Riboflavin => FMN. ATP + Riboflavin <=> ADP + FMN (R00549, EC 2.7.1.26). Catalysed by riboflavin kinase / FMN adenylyltransferase: ribF (LG197_08225).
(9) FMN => FAD. ATP + FMN <=> Diphosphate + FAD (R00161, EC 2.7.7.2). Catalysed by riboflavin kinase / FMN adenylyltransferase: ribF.

[Further reactions]
* FMN => Riboflavin. FMN + H2O <=> Riboflavin + Orthophosphate (R00548, EC 3.1.3.102). Catalysed by FMN hydrolase / 5-amino-6-(5-phospho-D-ribitylamino)uracil phosphatase: LG197_03915.
* Reduced FMN => Dimethylbenzimidazole. Reduced FMN + Oxygen <=> Dimethylbenzimidazole + D-Erythrose 4-phosphate + H2O (R09083, EC 1.13.11.79). Catalysed by 5,6-dimethylbenzimidazole synthase: bluB (LG197_11470).
* Dimethylallyl phosphate + Reduced FMN => Prenylated FMNH2. Dimethylallyl phosphate + Reduced FMN <=> Prenylated FMNH2 + Orthophosphate (R11225, EC 2.5.1.129). Catalysed by flavin prenyltransferase: ubiX (LG197_07920).
* FMN => Reduced FMN. Reduced FMN + NADP+ <=> FMN + NADPH + H+ (R05706, EC 1.5.1.38). Catalysed by FMN reductase: ssuE (LG197_06280).
* Dimethylallyl diphosphate => Dimethylallyl phosphate. Dimethylallyl diphosphate + H2O <=> Dimethylallyl phosphate + Orthophosphate (R12896, EC 3.6.1.-). Catalysed by ADP-ribose diphosphatase: LG197_02285.

[Modules complete in this genome]
* Riboflavin biosynthesis, plants and bacteria, GTP => riboflavin/FMN/FAD (M00125)
